Peptidoglycan biosynthesis in Daejeonella rubra

Class: Cell wall biogenesis. Proteins placed by automatic annotation (unreviewed entries).

Member: D-alanine--D-alanine ligase (EC 6.3.2.4). Genes: ddl (SAMN05421813_1237, A0A1G9VYH2)
  2 D-alanine + ATP = D-alanyl-D-alanine + ADP + phosphate + H(+) [RHEA:11224]
Member: UDP-N-acetylmuramate dehydrogenase (EC 1.3.1.98). Genes: murB (SAMN05421813_1229, A0A1G9VQG3)
  UDP-N-acetyl-alpha-D-muramate + NADP(+) = UDP-N-acetyl-3-O-(1-carboxyvinyl)-alpha-D-glucosamine + NADPH + H(+) [RHEA:12248]
Member: glutamate racemase (EC 5.1.1.3). Genes: murI (SAMN05421813_10478, A0A1G9PDD3)
  L-glutamate = D-glutamate [RHEA:12813]
Member: UDP-N-acetylmuramoyl-L-alanine--D-glutamate ligase (EC 6.3.2.9). Genes: murD (SAMN05421813_10280, A0A1G9MRL2)
  UDP-N-acetyl-alpha-D-muramoyl-L-alanine + D-glutamate + ATP = UDP-N-acetyl-alpha-D-muramoyl-L-alanyl-D-glutamate + ADP + phosphate + H(+) [RHEA:16429]
Member: UDP-N-acetylglucosamine 1-carboxyvinyltransferase (EC 2.5.1.7). Genes: murA (SAMN05421813_102226, A0A1G9N5V1)
  phosphoenolpyruvate + UDP-N-acetyl-alpha-D-glucosamine = UDP-N-acetyl-3-O-(1-carboxyvinyl)-alpha-D-glucosamine + phosphate [RHEA:18681]
Member: UDP-N-acetylmuramate--L-alanine ligase (EC 6.3.2.8). Genes: murC (SAMN05421813_10283, A0A1G9MRL8)
  UDP-N-acetyl-alpha-D-muramate + L-alanine + ATP = UDP-N-acetyl-alpha-D-muramoyl-L-alanine + ADP + phosphate + H(+) [RHEA:23372]
Member: UDP-N-acetylmuramoyl-L-alanyl-D-glutamate--2,6-diaminopimelate ligase (EC 6.3.2.13). Genes: murE (SAMN05421813_10278, A0A1G9MQU5)
  UDP-N-acetyl-alpha-D-muramoyl-L-alanyl-D-glutamate + meso-2,6-diaminopimelate + ATP = UDP-N-acetyl-alpha-D-muramoyl-L-alanyl-gamma-D-glutamyl-meso-2,6-diaminopimelate + ADP + phosphate + H(+) [RHEA:23676]
Member: peptidoglycan glycosyltransferase (EC 2.4.99.28). Genes: mtgA (SAMN05421813_1127, A0A1G9T4P0)
  [GlcNAc-(1->4)-Mur2Ac(oyl-L-Ala-gamma-D-Glu-L-Lys-D-Ala-D-Ala)](n)-di-trans,octa-cis-undecaprenyl diphosphate + beta-D-GlcNAc-(1->4)-Mur2Ac(oyl-L-Ala-gamma-D-Glu-L-Lys-D-Ala-D-Ala)-di-trans,octa-cis-undecaprenyl diphosphate = [GlcNAc-(1->4)-Mur2Ac(oyl-L-Ala-gamma-D-Glu-L-Lys-D-Ala-D-Ala)](n+1)-di-trans,octa-cis-undecaprenyl diphosphate + di-trans,octa-cis-undecaprenyl diphosphate + H(+) [RHEA:23708]
Member: UDP-N-acetylmuramoyl-tripeptide--D-alanyl-D-alanine ligase (EC 6.3.2.10). Genes: murF (SAMN05421813_12133, A0A1G9VL69)
  D-alanyl-D-alanine + UDP-N-acetyl-alpha-D-muramoyl-L-alanyl-gamma-D-glutamyl-meso-2,6-diaminopimelate + ATP = UDP-N-acetyl-alpha-D-muramoyl-L-alanyl-gamma-D-glutamyl-meso-2,6-diaminopimeloyl-D-alanyl-D-alanine + ADP + phosphate + H(+) [RHEA:28374]
Member: phospho-N-acetylmuramoyl-pentapeptide-transferase (EC 2.7.8.13). Genes: mraY (SAMN05421813_10279, A0A1G9MR86)
  UDP-N-acetyl-alpha-D-muramoyl-L-alanyl-gamma-D-glutamyl-meso-2,6-diaminopimeloyl-D-alanyl-D-alanine + di-trans,octa-cis-undecaprenyl phosphate = di-trans,octa-cis-undecaprenyl diphospho-N-acetyl-alpha-D-muramoyl-L-alanyl-D-glutamyl-meso-2,6-diaminopimeloyl-D-alanyl-D-alanine + UMP [RHEA:28386]
Member: undecaprenyldiphospho-muramoylpentapeptide beta-N-acetylglucosaminyltransferase (EC 2.4.1.227). Genes: murG (SAMN05421813_10282, A0A1G9MQZ7)
  di-trans,octa-cis-undecaprenyl diphospho-N-acetyl-alpha-D-muramoyl-L-alanyl-D-glutamyl-meso-2,6-diaminopimeloyl-D-alanyl-D-alanine + UDP-N-acetyl-alpha-D-glucosamine = di-trans,octa-cis-undecaprenyl diphospho-[N-acetyl-alpha-D-glucosaminyl-(1->4)]-N-acetyl-alpha-D-muramoyl-L-alanyl-D-glutamyl-meso-2,6-diaminopimeloyl-D-alanyl-D-alanine + UDP + H(+) [RHEA:31227]
Other members. Genes: SAMN05421813_10164 (A0A1G9LRT6), SAMN05421813_109131 (A0A1G9S900)
